MapMan bin: RNA processing > mRNA silencing > transacting siRNA pathway
Species: Zostera marina
Database: MapMan bin assignment (PLAZA 5.0)
Identifier: 16.9.1
Parent bin: RNA processing > mRNA silencing
Child terms with annotated genes: RNA processing > mRNA silencing > transacting siRNA pathway > ssRNA polymerase (RDR6) (1); RNA processing > mRNA silencing > transacting siRNA pathway > regulatory protein (CLSY3/4) (1); RNA processing > mRNA silencing > transacting siRNA pathway > endoribonuclease (DCL4) (1)

RNA processing > mRNA silencing > transacting siRNA pathway > ssRNA polymerase (RDR6) (1):
Zosma02g02980

RNA processing > mRNA silencing > transacting siRNA pathway > regulatory protein (CLSY3/4) (1):
- Zosma03g33520

RNA processing > mRNA silencing > transacting siRNA pathway > endoribonuclease (DCL4) (1):
- Zosma03g01760
